Organism: Halorubrum californiense DSM 19288. Proteins placed by automatic annotation (unreviewed entries).

Sub-pathway: L-tryptophan from chorismate
Step 1 of 5: anthranilate synthase (EC 4.1.3.27). Genes: trpE (C463_15520, M0DXV7), C463_01886 (M0ELQ7)
  chorismate + L-glutamine = anthranilate + pyruvate + L-glutamate + H(+) [RHEA:21732]
Step 2 of 5: anthranilate phosphoribosyltransferase (EC 2.4.2.18). Genes: trpD (C463_15530, M0DZV7)
  N-(5-phospho-beta-D-ribosyl)anthranilate + diphosphate = 5-phospho-alpha-D-ribose 1-diphosphate + anthranilate [RHEA:11768]
Step 3 of 5: phosphoribosylanthranilate isomerase (EC 5.3.1.24). Genes: trpF (C463_15525, M0E069)
  N-(5-phospho-beta-D-ribosyl)anthranilate = 1-(2-carboxyphenylamino)-1-deoxy-D-ribulose 5-phosphate [RHEA:21540]
Step 4 of 5: indole-3-glycerol-phosphate synthase (EC 4.1.1.48). Genes: trpC (C463_07657, M0EEG0)
  1-(2-carboxyphenylamino)-1-deoxy-D-ribulose 5-phosphate + H(+) = (1S,2R)-1-C-(indol-3-yl)glycerol 3-phosphate + CO2 + H2O [RHEA:23476]
Step 5 of 5: tryptophan synthase (EC 4.2.1.20). Genes: trpA (C463_07667, M0EAI0), trpB (C463_07662, M0EAM2)
  (1S,2R)-1-C-(indol-3-yl)glycerol 3-phosphate + L-serine = D-glyceraldehyde 3-phosphate + L-tryptophan + H2O [RHEA:10532]

Not placed at a step:
Member: isochorismate synthase (EC 5.4.4.2). Genes: C463_08536 (M0EBY1)
  chorismate = isochorismate [RHEA:18985]

Pathway: L-tryptophan biosynthesis (amino-acid biosynthesis) in Halorubrum californiense DSM 19288.
